A KEGG organism pathway
Organism: Pseudomonas phoenicis 1P02AnB
Genes are placed on KEGG's reference pathway by orthology. The organism may not use every step.
Only part of this genome's gene assignments is listed here.

[Reactions]
- D-Glucose 1-phosphate <=> D-Glucose 6-phosphate (R08639, EC 5.4.2.2). Catalysed by phosphoglucomutase: pgm (AA0Z93_19475).
- 1D-myo-Inositol 3-phosphate => myo-Inositol. 1D-myo-Inositol 3-phosphate + H2O <=> myo-Inositol + Orthophosphate (R01187, EC 3.1.3.25). Catalysed by myo-inositol-1(or 4)-monophosphatase: suhB (AA0Z93_03435).

The pathway described above: Streptomycin biosynthesis - Pseudomonas phoenicis 1P02AnB
KEGG pathway pphz00521
Class: Metabolism > Biosynthesis of other secondary metabolites
